Multi-process regulation > PEB protein-dependent signalling
Dioscorea dumetorum, MapMan bin assignment (PLAZA 5.0)

Identifier: 27.8
Parent bin: Multi-process regulation
Child terms with annotated genes: Multi-process regulation > PEB protein-dependent signalling > regulatory protein (PEBP) (19)

Multi-process regulation > PEB protein-dependent signalling > regulatory protein (PEBP) (19):
DDU261G0016, DDU314G0080, DDU314G0199, DDU351G0009, DDU469G0017, DDU512G0101, DDU512G0126, DDU512G0155, DDU521G0176, DDU556G0911, DDU556G1388, DDU613G0270, DDU613G0836, DDU661G0021, DDU739G0511, DDU739G0631, DDU861G0007, DDU879G0171, DDU879G0172
